# Protein modification > phosphorylation > TKL protein kinase superfamily > receptor-like protein kinase (RLCK-XIII)

Organism: Quercus lobata
Source: MapMan bin assignment (PLAZA 5.0)

Genes assigned to this bin (1):
- LOC115975125 (Protein kinase superfamily protein)

Identifier: 18.4.1.43
Parent bin: Protein modification > phosphorylation > TKL protein kinase superfamily
